UDP-alpha-D-xylose biosynthesis in Streptomyces indicus

Class: Nucleotide-sugar biosynthesis. Proteins placed by automatic annotation (unreviewed entries).

Other members. Genes: SAMN05421806_108147 (A0A1G9CIA6)
